Pathway: Toluene degradation - Thioclava litoralis
KEGG pathway tlb00623
Organism: Thioclava litoralis (Prokaryotes > Bacteria > Alphaproteobacteria > Thioclava)
Derived from the reference map by orthology, which does not show that the pathway is active here.
Only part of this genome's gene assignments is listed here.
Class: Metabolism > Xenobiotics biodegradation and metabolism

## Reactions
* 2-Chloro-5-methylmaleylacetate => 5-Methylmaleylacetate. 2-Chloro-5-methylmaleylacetate + NADH + H+ <=> 5-Methylmaleylacetate + NAD+ + Hydrochloric acid (R09223, EC 1.3.1.32). Catalysed by maleylacetate reductase: RPE78_15125.
* 5-Methylmaleylacetate => 2-Methyl-3-oxoadipate. 5-Methylmaleylacetate + NADH + H+ <=> 2-Methyl-3-oxoadipate + NAD+ (R09224, EC 1.3.1.32). Catalysed by maleylacetate reductase: RPE78_15125.
